# Photosynthesis > photophosphorylation > Cytb6/f to PS-I electron carriers > plastocyanin copper-protein (PetE)

Organism: Punica granatum
Source: MapMan bin assignment (PLAZA 5.0)

Genes assigned to this bin (1):
- PGR031G2466

Identifier: 1.1.3.1
Parent bin: Photosynthesis > photophosphorylation > Cytb6/f to PS-I electron carriers
